Oxidative Phosphorylation in Alkalibacterium gilvum DSM 25751
Subsystem of EMBL GEMs Alkalibacterium gilvum DSM 25751, a genome-scale metabolic model of Alkalibacterium gilvum DSM 25751. It holds 16 reactions and 10 genes.
The model file names no subsystems; reactions are grouped by the subsystem or pathway that their identifiers have in BiGG, VMH, KEGG or MetaCyc, so a group may be only a fragment of its pathway.

- ATP [cytosol] + H2O [cytosol] + Calcium [extracellular space] => ADP [cytosol] + Calcium [cytosol] + H+ [cytosol] + Phosphate [cytosol]. Calcium transport via ABC system (EC 3.6.3.8), encoded by WP_091635605.1.
- Glycerol 3-phosphate + Ubiquinone-8 => Dihydroxyacetone phosphate + Ubiquinol-8 in the cytosol. Glycerol-3-phosphate dehydrogenase (ubiquinone-8), encoded by WP_091632940.1.
- H+ + NADPH + Ubiquinone-8 => NADP+ + Ubiquinol-8 in the cytosol. NADPH Quinone Reductase (Ubiquinone-8), encoded by WP_091635338.1.
- NAD+ + NADPH => NADH + NADP+ in the cytosol. NAD transhydrogenase (EC 1.6.1.3), encoded by WP_091634308.1.
- H2O + Pyruvate + Ubiquinone-8 => Acetate + CO2 + Ubiquinol-8 in the cytosol. Pyruvate oxidase, encoded by WP_091635775.1.
- H+ + NADPH + Ubiquinone => NADP+ + Ubiquinol in the cytosol. QRr, encoded by WP_091635284.1.
- FADH2 + Ubiquinone-8 => FAD + Ubiquinol-8 in the cytosol. Succinate dehyrdogenase, no gene assigned.
- H+ + NADPH + Oxidized thioredoxin => NADP+ + Reduced thioredoxin in the cytosol. Thioredoxin reductase (NADPH) (EC 1.8.1.9), encoded by WP_091634040.1 or WP_091634536.1 or WP_091636603.1.
- Glycerol 3-phosphate + Menaquinone 8 => Dihydroxyacetone phosphate + Menaquinol 8 in the cytosol. Glycerol-3-phosphate dehydrogenase (menaquinone-8), encoded by WP_091632940.1.
- Menaquinol 8 [cytosol] + 2 H+ [periplasm] + Thiosulfate [periplasm] => 2 H+ [cytosol] + Menaquinone 8 [cytosol] + Hydrogen sulfide [periplasm] + Sulfite [periplasm]. Thiosulfate Dehydrogenase menaquinone 8  periplasm, no gene assigned.
- H+ + Menaquinone 8 + NADH => Menaquinol 8 + NAD+ in the cytosol. NADH dehydrogenase (menaquinone-8 & 0 protons), encoded by WP_091635150.1.
- Menaquinol 8 [cytosol] + Trithionate [periplasm] => 4 H+ [cytosol] + Menaquinone 8 [cytosol] + Sulfite [periplasm] + Thiosulfate [periplasm]. Trithionate Reductase, no gene assigned.
- H+ + Menaquinone 8 + NADPH => Menaquinol 8 + NADP+ in the cytosol. NADPH Quinone Reductase (Menaquinone-8), encoded by WP_091635150.1.
- 2-Demethylmenaquinone 8 + Glycerol 3-phosphate => 2-Demethylmenaquinol 8 + Dihydroxyacetone phosphate in the cytosol. Glycerol-3-phosphate dehydrogenase (demethylmenaquinone-8) (EC 1.1.99.5), encoded by WP_091632940.1.
- 2-Demethylmenaquinol 8 [cytosol] + Tetrathionate [periplasm] => 2-Demethylmenaquinone 8 [cytosol] + 2 H+ [periplasm] + 2 Thiosulfate [periplasm]. Tetrathionate Dehydrogenase Demethylmenaquinol 8 periplasm, no gene assigned.
- 2-Demethylmenaquinol 8 [cytosol] + H+ [extracellular space] + Trimethylamine N-oxide [extracellular space] => 2-Demethylmenaquinone 8 [cytosol] + H2O [extracellular space] + Trimethylamine [extracellular space]. Trimethylamine N-oxide reductase (demethylmenaquinol 8), no gene assigned.